Coenzyme A biosynthesis in Actinokineospora cianjurensis

Class: Cofactor biosynthesis. Proteins placed by automatic annotation (unreviewed entries).

Sub-pathway: CoA from (R)-pantothenate
Step 1 of 5: pantothenate kinase (EC 2.7.1.33). Genes: coaX (CLV68_0314, A0A421B605), coaA (CLV68_0594, A0A421B6T6)
  (R)-pantothenate + ATP = (R)-4'-phosphopantothenate + ADP + H(+) [RHEA:16373]
Step 3 of 5: phosphopantothenoylcysteine decarboxylase (EC 4.1.1.36); phosphopantothenate--cysteine ligase (CTP) (EC 6.3.2.5). Genes: coaBC (CLV68_5140, A0A421B0P8)
  N-[(R)-4-phosphopantothenoyl]-L-cysteine + H(+) = (R)-4'-phosphopantetheine + CO2 [RHEA:16793]
  (R)-4'-phosphopantothenate + L-cysteine + CTP = N-[(R)-4-phosphopantothenoyl]-L-cysteine + CMP + diphosphate + H(+) [RHEA:19397]
Step 4 of 5: pantetheine-phosphate adenylyltransferase (EC 2.7.7.3). Genes: coaD (CLV68_4970, A0A421B049)
  (R)-4'-phosphopantetheine + ATP + H(+) = 3'-dephospho-CoA + diphosphate [RHEA:19801]
Step 5 of 5: dephospho-CoA kinase (EC 2.7.1.24). Genes: coaE (CLV68_3933, A0A421B4R8)
  3'-dephospho-CoA + ATP = ADP + CoA + H(+) [RHEA:18245]
